EMBL GEMs Azospirillum humicireducens SgZ 5: Exchange and demand reactions
Organism: Azospirillum humicireducens SgZ 5
156 reactions.

Boundary reactions, extracellular space, both ways: (R)-Propane-1,2-diol; (S)-Propane-1,2-diol; D-Glucose; H2O; 2-Dehydro-D-gluconate; H+; 2-Phosphoglycolate; D-Glycerate 2-phosphate; L-Leucine; 3 Hydroxyphenylacetic acid; 3-Phospho-D-glycerate; 4-Hydroxybenzoate; 4-Hydroxy-L-threonine; Chloride; Acetaldehyde; Acetate; Cis-Aconitate; Phosphate; Ammonium; 2-Oxoglutarate; L-Asparagine; L-Cysteine; D-Alanine; L-Glutamine; Glycine; Cys-Gly; Maltotriose; N-Acetyl-D-glucosamine(anhydrous)N-Acetylmuramic acid; D Arabinose; Fe3+; Arbutin; L-Lysine; Ornithine; Potassium; L-Proline; Cellobiose; Methanol; Alpha Methyl D glucoside; Beta Methylglucoside; R R 2 3 Butanediol; Butanesulfonate; Butyrate (n-C4:0); Benzoate; Calcium; Citrate; Magnesium; Mn2+; Co2+; Zinc; Succinate; Formate; Oxalate; CO2; Coenzyme A; Cu2+; Cu+; O2; Diacetyl; Decanoate (n-C10:0); Dodecanoate (n-C12:0); D-Lactate; Deoxyribose; 1-deoxy-D-xylulose; Phosphoethanolamine KDO(2)-lipid (A); D-Galacturonate; Hexadecanoate (n-C16:0); Hexadecenoate (n-C16:1); Octadecanoate (n-C18:0); Octadecenoate (n-C18:1); Tetradecanoate (n-C14:0); Ethanolamine; Ethanol; H2; Formaldehyde; Fe2+; Enterochelin; Fe-enterobactin; Formamide; Folate; D-Fructose; Sn-Glycero-3-phosphocholine; Sn-Glycero-3-phospho-1-inositol; Glycerophosphoserine; D-Galactose; Galactitol; D-Glucosamine 6-phosphate; D-Gluconate; D-Glucuronate; Glycerol 3-phosphate; Glycine betaine; Glycerol 2-phosphate; Glycolate; Glycerol; 4-Amino-4-deoxy-L-arabinose modified core oligosaccharide lipid A (G. metallireducens, variant 1); Guanosine; Guanine; L-gulonate; Hydrogen sulfide; L-Histidine; 4-Hydroxyphenylacetate; 3-(3-hydroxy-phenyl)propionate; Hydroquinone; Hypoxanthine; Hexanoate (n-C6:0); Isocitrate; Indole 3 acetaldehyde; L-Isoleucine; Myo-Inositol; Isethionic acid; KDO(2)-lipid IV(A); L-Lactate; Two linked disacharide pentapeptide murein units (uncrosslinked, middle of chain); Two disacharide linked murein units, pentapeptide crosslinked tetrapeptide (A2pm->D-ala) (middle of chain); Three disacharide linked murein units (pentapeptide crosslinked tetrapeptide (A2pm->D-ala) tetrapeptide corsslinked tetrapeptide (A2pm->D-ala)) (middle of chain); Two disacharide linked murein units, tetrapeptide corsslinked tetrapeptide (A2pm->D-ala) (middle of chain); Three disacharide linked murein units (tetrapeptide crosslinked tetrapeptide (A2pm->D-ala) & tetrapeptide corsslinked tetrapeptide (A2pm->D-ala)) (middle of chain); Two linked disacharide pentapeptide and tetrapeptide murein units (uncrosslinked, middle of chain); Two linked disacharide tetrapeptide murein units (uncrosslinked, middle of chain); Two linked disacharide tetrapeptide and tripeptide murein units (uncrosslinked, middle of chain); Two linked disacharide pentapeptide and tripeptide murein units (uncrosslinked, middle of chain); L-Methionine; Molybdate; Undecaprenyl-diphospho-N-acetylmuramoyl-(N-acetylglucosamine)-L-ala-D-glu-meso-2,6-diaminopimeloyl-D-ala-D-ala; Nitrogen; NMN; Nitrite; Nitrate; Nitric oxide; Oxaloacetate; Octanoate (n-C8:0); Phenylacetic acid; (R)-Pantothenate; Propionate (n-C3:0); Putrescine; Pyruvate; Sulfate; L-Valine; Raffinose; Ribitol; Spermidine; Urea; D-Ribose; Shikimate; Sulfur; Tetrathionate; Toluene; Thiosulfate; Tetradecenoate (n-C14:1).

Boundary reactions, cytosol, leaves the system: 2-Octaprenyl-6-hydroxyphenol; P-Cresol; 4-Hydroxy-benzyl alcohol; 5'-deoxyribose; Bis-molybdopterin guanine dinucleotide; Heme O; Lipoate (protein bound); Siroheme.